One subsystem of EMBL GEMs Legionella drozanskii LLAP 1 ATCC 700990, a genome-scale metabolic model of Legionella drozanskii LLAP 1 ATCC 700990: 7 reactions and 6 genes.
The model file names no subsystems; reactions are grouped by the subsystem or pathway that their identifiers have in BiGG, VMH, KEGG or MetaCyc, so a group may be only a fragment of its pathway.

1. Agmatine deaminase, EC 3.5.3.12
   Agmatine + H2O => H+ + Ammonium + N-Carbamoylputrescine  (cytosol)

2. N-carbamoylputrescine amidohydrolase
   2 H+ + 2 H2O + N-Carbamoylputrescine => Bicarbonate + Ammonium + Putrescine  (cytosol)
   Genes: WP_058495507.1

3. Allantoinase, EC 3.5.2.5
   Allantoin + H2O => Allantoate + H+  (cytosol)
   Genes: WP_058496415.1

4. GLYCL 2, EC 2.1.2.10
   CO2 + 5,10-Methylenetetrahydrofolate + NADH + Ammonium => Glycine + NAD+ + 5,6,7,8-Tetrahydrofolate  (cytosol)
   Genes: WP_058497009.1

5. Carboxylic acid dissociation
   CO2 + H2O <=> Carbonic acid  (cytosol)
   Genes: WP_058495529.1 or WP_058496675.1

6. Nitric Oxide reductase (cytochrome b) periplasmic
   Menaquinol 8 [cytosol] + 2 Nitric oxide [periplasm] => Menaquinone 8 [cytosol] + H2O [periplasm] + Nitrous oxide [periplasm]
   Genes: WP_058496975.1

7. Ureidoglycolate hydrolase, EC 3.5.3.19
   2 H+ + H2O + (-)-Ureidoglycolate => CO2 + Glyoxylate + 2 Ammonium  (cytosol)

Subsystem: Nitrogen metabolism